One subsystem of EMBL GEMs Streptomyces scopuliridis RB72 NRRL B 24574, a genome-scale metabolic model of Streptomyces scopuliridis RB72 NRRL B 24574: 155 reactions and 87 genes.
The model file names no subsystems; reactions are grouped by the subsystem or pathway that their identifiers have in BiGG, VMH, KEGG or MetaCyc, so a group may be only a fragment of its pathway.

1. 1,2 diacylglycerol transport via flipping (periplasm to cytoplasm, n-C12:0)
   1,2-Diacyl-sn-glycerol (didodecanoyl, n-C12:0) [periplasm] => 1,2-Diacyl-sn-glycerol (didodecanoyl, n-C12:0) [cytosol]

2. 1,2 diacylglycerol transport via flipping (periplasm to cytoplasm, n-C14:0)
   1,2-Diacyl-sn-glycerol (ditetradecanoyl, n-C14:0) [periplasm] => 1,2-Diacyl-sn-glycerol (ditetradecanoyl, n-C14:0) [cytosol]

3. 1,2 diacylglycerol transport via flipping (periplasm to cytoplasm, n-C14:1)
   1,2-Diacyl-sn-glycerol (ditetradec-7-enoyl, n-C14:1) [periplasm] => 1,2-Diacyl-sn-glycerol (ditetradec-7-enoyl, n-C14:1) [cytosol]

4. 1,2 diacylglycerol transport via flipping (periplasm to cytoplasm, n-C16:0)
   1,2-Diacyl-sn-glycerol (dihexadecanoyl, n-C16:0) [periplasm] => 1,2-Diacyl-sn-glycerol (dihexadecanoyl, n-C16:0) [cytosol]

5. 1,2 diacylglycerol transport via flipping (periplasm to cytoplasm, n-C16:1)
   1,2-Diacyl-sn-glycerol (dihexadec-9-enoyl, n-C16:1) [periplasm] => 1,2-Diacyl-sn-glycerol (dihexadec-9-enoyl, n-C16:1) [cytosol]

6. 1,2 diacylglycerol transport via flipping (periplasm to cytoplasm, n-C18:0)
   1,2-Diacyl-sn-glycerol (dioctadecanoyl, n-C18:0) [periplasm] => 1,2-Diacyl-sn-glycerol (dioctadecanoyl, n-C18:0) [cytosol]

7. 1,2 diacylglycerol transport via flipping (periplasm to cytoplasm, n-C18:1)
   1,2-Diacyl-sn-glycerol (dioctadec-11-enoyl, n-C18:1) [periplasm] => 1,2-Diacyl-sn-glycerol (dioctadec-11-enoyl, n-C18:1) [cytosol]

8. 2-Acyl-sn-glycero-3-phosphoethanolamine (n-C12:0) transporter via facilitated diffusion (periplasm)
   2-Acyl-sn-glycero-3-phosphoethanolamine (n-C12:0) [periplasm] => 2-Acyl-sn-glycero-3-phosphoethanolamine (n-C12:0) [cytosol]

9. 2-Acyl-sn-glycero-3-phosphoethanolamine (n-C14:0) transporter via facilitated diffusion (periplasm)
   2-Acyl-sn-glycero-3-phosphoethanolamine (n-C14:0) [periplasm] => 2-Acyl-sn-glycero-3-phosphoethanolamine (n-C14:0) [cytosol]

10. 2-Acyl-sn-glycero-3-phosphoethanolamine (n-C14:1) transporter via facilitated diffusion (periplasm)
   2-Acyl-sn-glycero-3-phosphoethanolamine (n-C14:1) [periplasm] => 2-Acyl-sn-glycero-3-phosphoethanolamine (n-C14:1) [cytosol]

11. 2-Acyl-sn-glycero-3-phosphoethanolamine (n-C16:0) transporter via facilitated diffusion (periplasm)
   2-Acyl-sn-glycero-3-phosphoethanolamine (n-C16:0) [periplasm] => 2-Acyl-sn-glycero-3-phosphoethanolamine (n-C16:0) [cytosol]

12. 2-Acyl-sn-glycero-3-phosphoethanolamine (n-C16:1) transporter via facilitated diffusion (periplasm)
   2-Acyl-sn-glycero-3-phosphoethanolamine (n-C16:1) [periplasm] => 2-Acyl-sn-glycero-3-phosphoethanolamine (n-C16:1) [cytosol]

13. 2-Acyl-sn-glycero-3-phosphoethanolamine (n-C18:0) transporter via facilitated diffusion (periplasm)
   2-Acyl-sn-glycero-3-phosphoethanolamine (n-C18:0) [periplasm] => 2-Acyl-sn-glycero-3-phosphoethanolamine (n-C18:0) [cytosol]

14. 2-Acyl-sn-glycero-3-phosphoethanolamine (n-C18:1) transporter via facilitated diffusion (periplasm)
   2-Acyl-sn-glycero-3-phosphoethanolamine (n-C18:1) [periplasm] => 2-Acyl-sn-glycero-3-phosphoethanolamine (n-C18:1) [cytosol]

15. 2-Acyl-sn-glycero-3-phosphoglycerol (n-C14:0) transporter via facilitated diffusion (periplasm)
   2-Acyl-sn-glycero-3-phosphoglycerol (n-C14:0) [periplasm] => 2-Acyl-sn-glycero-3-phosphoglycerol (n-C14:0) [cytosol]

16. 2-Acyl-sn-glycero-3-phosphoglycerol (n-C14:1) transporter via facilitated diffusion (periplasm)
   2-Acyl-sn-glycero-3-phosphoglycerol (n-C14:1) [periplasm] => 2-Acyl-sn-glycero-3-phosphoglycerol (n-C14:1) [cytosol]

17. 2-Acyl-sn-glycero-3-phosphoglycerol (n-C16:0) transporter via facilitated diffusion (periplasm)
   2-Acyl-sn-glycero-3-phosphoglycerol (n-C16:0) [periplasm] => 2-Acyl-sn-glycero-3-phosphoglycerol (n-C16:0) [cytosol]

18. 2-Acyl-sn-glycero-3-phosphoglycerol (n-C16:1) transporter via facilitated diffusion (periplasm)
   2-Acyl-sn-glycero-3-phosphoglycerol (n-C16:1) [periplasm] => 2-Acyl-sn-glycero-3-phosphoglycerol (n-C16:1) [cytosol]

19. 2-Acyl-sn-glycero-3-phosphoglycerol (n-C18:0) transporter via facilitated diffusion (periplasm)
   2-Acyl-sn-glycero-3-phosphoglycerol (n-C18:0) [periplasm] => 2-Acyl-sn-glycero-3-phosphoglycerol (n-C18:0) [cytosol]

20. 4-hydroxybenzoaldehyde transport in via proton symport  (periplasm)
   H+ [periplasm] + 4-Hydroxybenzaldehyde [periplasm] => H+ [cytosol] + 4-Hydroxybenzaldehyde [cytosol]

21. 4 hydroxyphenylacetate transport in via proton symport periplasm
   H+ [periplasm] + 4-Hydroxyphenylacetate [periplasm] => H+ [cytosol] + 4-Hydroxyphenylacetate [cytosol]
   Genes: WP_078490286.1 or WP_078490509.1

22. Acetoacetate transport via proton symport  (periplasm)
   Acetoacetate [periplasm] + H+ [periplasm] <=> Acetoacetate [cytosol] + H+ [cytosol]
   Genes: OG949_RS05240

23. Acetate reversible transport via proton symport (periplasm)
   Acetate [periplasm] + H+ [periplasm] <=> Acetate [cytosol] + H+ [cytosol]
   Genes: WP_037727795.1 or WP_051745249.1

24. Na+/Acetate symport (periplasm)
   Acetate [periplasm] + Sodium [periplasm] <=> Acetate [cytosol] + Sodium [cytosol]
   Genes: WP_051745249.1

25. Adenine transport via proton symport (reversible) (periplasm)
   Adenine [periplasm] + H+ [periplasm] <=> Adenine [cytosol] + H+ [cytosol]
   Genes: WP_030351312.1

26. Adenosine transport in via proton symport (periplasm)
   Adenosine [periplasm] + H+ [periplasm] <=> Adenosine [cytosol] + H+ [cytosol]

27. D-alanyl-D-alanine (DalaDala) transport via ABC system (periplasm)
   ATP [cytosol] + H2O [cytosol] + D-Alanyl-D-alanine [periplasm] => ADP [cytosol] + D-Alanyl-D-alanine [cytosol] + H+ [cytosol] + Phosphate [cytosol]
   Genes: (WP_030351667.1 and WP_030351668.1 and WP_030352927.1 and WP_030352931.1 and WP_030352933.1) or (WP_030351667.1 and WP_030351669.1 and WP_030352927.1 and WP_030352931.1 and OG949_RS12565) or (WP_030351667.1 and WP_030351669.1 and WP_030352931.1 and WP_030352932.1 and OG949_RS12565)

28. L-arabinose transport via proton antiport (periplasm)
   L-Arabinose [cytosol] + H+ [periplasm] => H+ [cytosol] + L-Arabinose [periplasm]
   Genes: WP_051745987.1

29. L-arginine transport via ABC system (periplasm), EC 3.6.3.21
   ATP [cytosol] + H2O [cytosol] + L-Arginine [periplasm] => ADP [cytosol] + L-Arginine [cytosol] + H+ [cytosol] + Phosphate [cytosol]
   Genes: WP_078490876.1 and OG949_RS29025

30. L-asparagine reversible transport via proton symport (periplasm)
   L-Asparagine [periplasm] + H+ [periplasm] <=> L-Asparagine [cytosol] + H+ [cytosol]
   Genes: WP_078490721.1

31. Arsenite transporter via sodium antiport (periplasm)
   Arsenite [cytosol] + Sodium [periplasm] => Sodium [cytosol] + Arsenite [periplasm]
   Genes: WP_030353959.1

32. Arsenite efflux via ATP hydrolysis (periplasm), EC 3.6.3.16
   Arsenite [cytosol] + ATP [cytosol] + H2O [cytosol] => ADP [cytosol] + H+ [cytosol] + Phosphate [cytosol] + Arsenite [periplasm]
   Genes: WP_037727687.1

33. Aspartate transport via proton symport (2 H) (periplasm)
   L-Aspartate [periplasm] + 2 H+ [periplasm] => L-Aspartate [cytosol] + 2 H+ [cytosol]
   Genes: WP_037727795.1 or WP_051745457.1

34. L-aspartate transport in via proton symport (periplasm)
   L-Aspartate [periplasm] + H+ [periplasm] => L-Aspartate [cytosol] + H+ [cytosol]
   Genes: OG949_RS15715

35. Butanesulfonate transport via ABC system (periplasm)
   ATP [cytosol] + H2O [cytosol] + Butanesulfonate [periplasm] => ADP [cytosol] + Butanesulfonate [cytosol] + H+ [cytosol] + Phosphate [cytosol]
   Genes: (WP_030349755.1 and WP_030349756.1 and WP_030349757.1) or (WP_030350688.1 and OG949_RS08000 and WP_030350690.1)

36. Butyrate transport via proton symport, reversible (periplasm)
   Butyrate (n-C4:0) [periplasm] + H+ [periplasm] <=> Butyrate (n-C4:0) [cytosol] + H+ [cytosol]
   Genes: OG949_RS05240 or WP_051745249.1

37. Butyrate transport via sodium symport (periplasm)
   Butyrate (n-C4:0) [periplasm] + Sodium [periplasm] => Butyrate (n-C4:0) [cytosol] + Sodium [cytosol]
   Genes: WP_051745249.1

38. Benzyl alcohol transport in via proton symport (periplasm)
   H+ [periplasm] + Benzyl alcohol [periplasm] => H+ [cytosol] + Benzyl alcohol [cytosol]

39. Benzoate transport in via proton symport (periplasm)
   H+ [periplasm] + Benzoate [periplasm] => H+ [cytosol] + Benzoate [cytosol]
   Genes: WP_037727795.1

40. Calcium transport via ABC system (periplasm), EC 3.6.3.8
   ATP [cytosol] + H2O [cytosol] + Calcium [periplasm] => ADP [cytosol] + Calcium [cytosol] + H+ [cytosol] + Phosphate [cytosol]
   Genes: WP_078490607.1

41. Cellobiose transport via PEPPyr PTS
   Phosphoenolpyruvate [cytosol] + Cellobiose [extracellular space] => Pyruvate [cytosol] + 6pgg c [cytosol]

42. Pyruvate reversible transport via proton symport (periplasm)
   H+ [periplasm] + Pyruvate [periplasm] <=> H+ [cytosol] + Pyruvate [cytosol]
   Genes: WP_051745249.1

43. L-Cysteinylglycine (Cys-Gly) transport via ABC system (periplasm)
   ATP [cytosol] + H2O [cytosol] + Cys-Gly [periplasm] => ADP [cytosol] + Cys-Gly [cytosol] + H+ [cytosol] + Phosphate [cytosol]
   Genes: (WP_030351667.1 and WP_030351668.1 and WP_030352927.1 and WP_030352931.1 and WP_030352933.1) or (WP_030351667.1 and WP_030351669.1 and WP_030352927.1 and WP_030352931.1 and OG949_RS12565) or (WP_030351667.1 and WP_030351669.1 and WP_030352931.1 and WP_030352932.1 and OG949_RS12565)

44. CITt kt
   Citrate [periplasm] + H+ [periplasm] => Citrate [cytosol] + H+ [cytosol]
   Genes: WP_030354688.1

45. CO2 transporter via diffusion (periplasm)
   CO2 [periplasm] <=> CO2 [cytosol]
   Genes: none (spontaneous)

46. D-carnitine outward transport (H+ antiport)
   D-Carnitine [periplasm] + H+ [periplasm] <=> D-Carnitine [cytosol] + H+ [cytosol]
   Genes: proP

47. L-carnitine outward transport (H+ antiport)
   L-Carnitine [periplasm] + H+ [periplasm] <=> L-Carnitine [cytosol] + H+ [cytosol]
   Genes: proP

48. Crotonobetaine transport via ABC system (periplasm)
   ATP [cytosol] + H2O [cytosol] + Crotonobetaine [periplasm] => ADP [cytosol] + Crotonobetaine [cytosol] + H+ [cytosol] + Phosphate [cytosol]

49. Cronobetaine outward transport (H+ antiport)
   Crotonobetaine [periplasm] + H+ [periplasm] <=> Crotonobetaine [cytosol] + H+ [cytosol]
   Genes: proP

50. Cytidine transport in via proton symport (periplasm)
   Cytidine [periplasm] + H+ [periplasm] <=> Cytidine [cytosol] + H+ [cytosol]

51. D-alanine transport in via proton symport (periplasm)
   D-Alanine [periplasm] + H+ [periplasm] => D-Alanine [cytosol] + H+ [cytosol]

52. D-arabinose transport via proton antiport (periplasm)
   H+ [periplasm] + D Arabinose [cytosol] => H+ [cytosol] + D Arabinose [periplasm]
   Genes: WP_030349677.1 or WP_051745987.1

53. D-lactate transport via proton symport (periplasm)
   H+ [periplasm] + D-Lactate [periplasm] <=> H+ [cytosol] + D-Lactate [cytosol]
   Genes: WP_030350972.1

54. Ethanesulfonate transport via ABC system (periplasm)
   ATP [cytosol] + H2O [cytosol] + Ethanesulfonate [periplasm] => ADP [cytosol] + Ethanesulfonate [cytosol] + H+ [cytosol] + Phosphate [cytosol]
   Genes: (WP_030349755.1 and WP_030349756.1 and WP_030349757.1) or (WP_030350688.1 and OG949_RS08000 and WP_030350690.1)

55. Ethanol reversible transport via diffusion (periplasm)
   Ethanol [periplasm] <=> Ethanol [cytosol]
   Genes: none (spontaneous)

56. Iron (II) transport via ABC system (GTP) (periplasm)
   GTP [cytosol] + H2O [cytosol] + Fe2+ [periplasm] => Fe2+ [cytosol] + GDP [cytosol] + H+ [cytosol] + Phosphate [cytosol]
   Genes: WP_030352364.1

57. Iron (III) transport via ABC system (GTP) (periplasm)
   GTP [cytosol] + H2O [cytosol] + Fe3+ [periplasm] => Fe3+ [cytosol] + GDP [cytosol] + H+ [cytosol] + Phosphate [cytosol]
   Genes: WP_030352364.1

58. Enterochelin transport2 via ABC system periplasm
   ATP [cytosol] + Enterochelin [cytosol] + H2O [cytosol] => ADP [cytosol] + H+ [cytosol] + Phosphate [cytosol] + Enterochelin [periplasm]
   Genes: WP_051746007.1

59. Enterochelin transport (secretion)
   Enterochelin [cytosol] + H+ [periplasm] => H+ [cytosol] + Enterochelin [periplasm]
   Genes: WP_030352684.1

60. Fumarate transport via proton symport (2 H) (periplasm)
   Fumarate [periplasm] + 2 H+ [periplasm] => Fumarate [cytosol] + 2 H+ [cytosol]
   Genes: WP_037727795.1 or WP_051745457.1

61. Sn-glycerol-3-phosphoethanolamine transport via ABC system (periplasm)
   ATP [cytosol] + H2O [cytosol] + Sn-Glycero-3-phosphoethanolamine [periplasm] => ADP [cytosol] + Sn-Glycero-3-phosphoethanolamine [cytosol] + H+ [cytosol] + Phosphate [cytosol]
   Genes: (WP_030352146.1 and WP_030352410.1 and WP_030354686.1 and OG949_RS05675) or (WP_030352146.1 and WP_030354686.1 and WP_030355006.1 and WP_078490837.1) or (WP_030352146.1 and WP_030354686.1 and OG949_RS05675 and WP_078490837.1) or (WP_030354686.1 and WP_030355006.1 and WP_051745916.1 and WP_078490837.1)

62. Sn-glycerol-3-phosphoglycerol transport via ABC system (periplasm)
   ATP [cytosol] + H2O [cytosol] + Glycerophosphoglycerol [periplasm] => ADP [cytosol] + Glycerophosphoglycerol [cytosol] + H+ [cytosol] + Phosphate [cytosol]
   Genes: (WP_030352146.1 and WP_030352410.1 and WP_030354686.1 and OG949_RS05675) or (WP_030352146.1 and WP_030354686.1 and WP_030355006.1 and WP_078490837.1) or (WP_030352146.1 and WP_030354686.1 and OG949_RS05675 and WP_078490837.1) or (WP_030354686.1 and WP_030355006.1 and WP_051745916.1 and WP_078490837.1)

63. Sn-glycerol-3-phosphoethanolamine transport via ABC system (periplasm)
   ATP [cytosol] + H2O [cytosol] + Sn-Glycero-3-phospho-1-inositol [periplasm] => ADP [cytosol] + Sn-Glycero-3-phospho-1-inositol [cytosol] + H+ [cytosol] + Phosphate [cytosol]
   Genes: (WP_030352146.1 and WP_030352410.1 and WP_030354686.1 and OG949_RS05675) or (WP_030352146.1 and WP_030354686.1 and WP_030355006.1 and WP_078490837.1) or (WP_030352146.1 and WP_030354686.1 and OG949_RS05675 and WP_078490837.1) or (WP_030354686.1 and WP_030355006.1 and WP_051745916.1 and WP_078490837.1)

64. D-gluconate transport via proton symport, reversible (periplasm)
   D-Gluconate [periplasm] + H+ [periplasm] <=> D-Gluconate [cytosol] + H+ [cytosol]
   Genes: WP_030352185.1 or OG949_RS30030

65. D-glucose transport in via proton symport (periplasm)
   D-Glucose [periplasm] + H+ [periplasm] => D-Glucose [cytosol] + H+ [cytosol]
   Genes: WP_030351762.1

66. L-glutamine transport via ABC system (periplasm), EC 3.6.3.21
   ATP [cytosol] + H2O [cytosol] + L-Glutamine [periplasm] => ADP [cytosol] + L-Glutamine [cytosol] + H+ [cytosol] + Phosphate [cytosol]
   Genes: (WP_078490876.1 and OG949_RS29025) or (WP_030349400.1 and WP_030352779.1 and WP_030355031.1) or (WP_030352777.1 and WP_030352779.1 and WP_030355031.1)

67. L-glutamate transport via proton symport, reversible (periplasm)
   L-Glutamate [periplasm] + H+ [periplasm] <=> L-Glutamate [cytosol] + H+ [cytosol]
   Genes: OG949_RS15715

68. 4-aminobutyrate/glutamate antiport (periplasm)
   4-Aminobutanoate [cytosol] + L-Glutamate [periplasm] <=> L-Glutamate [cytosol] + 4-Aminobutanoate [periplasm]

69. 4-aminobutyrate transport in via proton symport (periplasm)
   4-Aminobutanoate [periplasm] + H+ [periplasm] => 4-Aminobutanoate [cytosol] + H+ [cytosol]
   Genes: OG949_RS25350

70. Glycine betaine transport via proton symport (periplasm)
   Glycine betaine [periplasm] + H+ [periplasm] => Glycine betaine [cytosol] + H+ [cytosol]
   Genes: proP

71. Sn-Glycerol 3-phosphate transport via ABC system (periplasm), EC 3.6.3.20
   ATP [cytosol] + H2O [cytosol] + Glycerol 3-phosphate [periplasm] => ADP [cytosol] + Glycerol 3-phosphate [cytosol] + H+ [cytosol] + Phosphate [cytosol]
   Genes: (WP_030352146.1 and WP_030352410.1 and WP_030354686.1 and OG949_RS05675) or (WP_030352146.1 and WP_030354686.1 and WP_030355006.1 and WP_078490837.1) or (WP_030352146.1 and WP_030354686.1 and OG949_RS05675 and WP_078490837.1) or (WP_030354686.1 and WP_030355006.1 and WP_051745916.1 and WP_078490837.1)

72. Glycolate transport via proton symport, reversible (periplasm)
   Glycolate [periplasm] + H+ [periplasm] <=> Glycolate [cytosol] + H+ [cytosol]
   Genes: WP_030350972.1

73. Glycerol transport via channel (periplasm)
   Glycerol [cytosol] <=> Glycerol [periplasm]
   Genes: OG949_RS09770 (can also be spontaneous)

74. Guanosine transport in via proton symport (periplasm)
   Guanosine [periplasm] + H+ [periplasm] => Guanosine [cytosol] + H+ [cytosol]

75. Reduced glutathione via ABC system (periplasm)
   ATP [cytosol] + H2O [cytosol] + Reduced glutathione [periplasm] => ADP [cytosol] + Reduced glutathione [cytosol] + H+ [cytosol] + Phosphate [cytosol]
   Genes: (OG949_RS32605 and WP_030351855.1 and WP_030352879.1 and WP_030355724.1) or (OG949_RS07485 and WP_030351855.1 and WP_030352879.1 and OG949_RS12565) or (OG949_RS07485 and WP_030351855.1 and WP_030352879.1 and WP_030355724.1)

76. H2O transport via diffusion (periplasm)
   H2O [periplasm] <=> H2O [cytosol]
   Genes: none (spontaneous)

77. Hexanoate transport via proton symport, reversible (periplasm)
   H+ [periplasm] + Hexanoate (n-C6:0) [periplasm] <=> H+ [cytosol] + Hexanoate (n-C6:0) [cytosol]
   Genes: OG949_RS05240

78. L-histidine transport via ABC system (periplasm), EC 3.6.3.21
   ATP [cytosol] + H2O [cytosol] + L-Histidine [periplasm] => ADP [cytosol] + H+ [cytosol] + L-Histidine [cytosol] + Phosphate [cytosol]
   Genes: WP_078490876.1 and OG949_RS29025

79. L-histidine reversible transport via proton symport (periplasm)
   H+ [periplasm] + L-Histidine [periplasm] <=> H+ [cytosol] + L-Histidine [cytosol]

80. ICITt kt
   H+ [periplasm] + Isocitrate [periplasm] <=> H+ [cytosol] + Isocitrate [cytosol]
   Genes: WP_030354688.1

81. L-isoleucine transport via ABC system (periplasm)
   ATP [cytosol] + H2O [cytosol] + L-Isoleucine [periplasm] => ADP [cytosol] + H+ [cytosol] + L-Isoleucine [cytosol] + Phosphate [cytosol]
   Genes: OG949_RS28430 and WP_030353611.1 and WP_030353612.1 and OG949_RS28445 and WP_030353614.1

82. Na+/myo-inositol symporter (periplasm)
   Myo-Inositol [periplasm] + Sodium [periplasm] => Myo-Inositol [cytosol] + Sodium [cytosol]
   Genes: OG949_RS22875

83. Inosine transport in via proton symport (periplasm)
   H+ [periplasm] + Inosine [periplasm] <=> H+ [cytosol] + Inosine [cytosol]

84. Isethionate transport via ABC system (periplasm)
   ATP [cytosol] + H2O [cytosol] + Isethionic acid [periplasm] => ADP [cytosol] + H+ [cytosol] + Isethionic acid [cytosol] + Phosphate [cytosol]
   Genes: (WP_030349755.1 and WP_030349756.1 and WP_030349757.1) or (WP_030350688.1 and OG949_RS08000 and WP_030350690.1)

85. Lactose transport via proton aniport (periplasm)
   Lactose [cytosol] + H+ [periplasm] => H+ [cytosol] + Lactose [periplasm]
   Genes: WP_051745987.1

86. L-leucine transport via ABC system (periplasm)
   ATP [cytosol] + H2O [cytosol] + L-Leucine [periplasm] => ADP [cytosol] + H+ [cytosol] + L-Leucine [cytosol] + Phosphate [cytosol]
   Genes: OG949_RS28430 and WP_030353611.1 and WP_030353612.1 and OG949_RS28445 and WP_030353614.1

87. L-lactate reversible transport via proton symport (periplasm)
   H+ [periplasm] + L-Lactate [periplasm] <=> H+ [cytosol] + L-Lactate [cytosol]
   Genes: WP_030350972.1

88. L-lysine transport via ABC system (periplasm), EC 3.6.3.21
   ATP [cytosol] + H2O [cytosol] + L-Lysine [periplasm] => ADP [cytosol] + H+ [cytosol] + L-Lysine [cytosol] + Phosphate [cytosol]
   Genes: WP_078490876.1 and OG949_RS29025

89. D-Malate transport via proton symport (2 H) (periplasm)
   2 H+ [periplasm] + D-Malate [periplasm] => 2 H+ [cytosol] + D-Malate [cytosol]
   Genes: WP_037727795.1 or WP_051745457.1

90. Malate transport via proton symport (2 H) (periplasm)
   2 H+ [periplasm] + L-Malate [periplasm] => 2 H+ [cytosol] + L-Malate [cytosol]
   Genes: WP_037727795.1 or WP_051745457.1

91. Methanol reversible transport via diffusion (periplasm)
   Methanol [periplasm] <=> Methanol [cytosol]
   Genes: none (spontaneous)

92. Methanesulfonate transport via ABC system (periplasm)
   ATP [cytosol] + H2O [cytosol] + Methanesulfonate [periplasm] => ADP [cytosol] + H+ [cytosol] + Methanesulfonate [cytosol] + Phosphate [cytosol]
   Genes: (WP_030349755.1 and WP_030349756.1 and WP_030349757.1) or (WP_030350688.1 and OG949_RS08000 and WP_030350690.1)

93. Oxaloacetate transport via proton symport 2 H  periplasm
   2 H+ [periplasm] + Oxaloacetate [periplasm] => 2 H+ [cytosol] + Oxaloacetate [cytosol]
   Genes: WP_037727795.1 or WP_051745457.1 or WP_078490603.1

94. Orotate transport via proton symport (2 H) (periplasm)
   2 H+ [periplasm] + Orotate [periplasm] => 2 H+ [cytosol] + Orotate [cytosol]
   Genes: WP_037727795.1 or WP_051745457.1

95. Oxalate:Formate antiporter (periplasm)
   Formate [cytosol] + Oxalate [periplasm] <=> Oxalate [cytosol] + Formate [periplasm]
   Genes: WP_030350463.1

96. Phosphatidate transport via ABC system (n-C12:0, periplasm)
   ATP [cytosol] + H2O [cytosol] + 1,2-didodecanoyl-sn-glycerol 3-phosphate [cytosol] => ADP [cytosol] + H+ [cytosol] + Phosphate [cytosol] + 1,2-didodecanoyl-sn-glycerol 3-phosphate [periplasm]
   Genes: WP_030349761.1 or OG949_RS26155

97. Phosphatidate transport via ABC system (n-C14:0, periplasm)
   ATP [cytosol] + H2O [cytosol] + 1,2-ditetradecanoyl-sn-glycerol 3-phosphate [cytosol] => ADP [cytosol] + H+ [cytosol] + Phosphate [cytosol] + 1,2-ditetradecanoyl-sn-glycerol 3-phosphate [periplasm]
   Genes: WP_030349761.1 or OG949_RS26155

98. Phosphatidate transport via ABC system (n-C14:1, periplasm)
   ATP [cytosol] + H2O [cytosol] + 1,2-ditetradec-7-enoyl-sn-glycerol 3-phosphate [cytosol] => ADP [cytosol] + H+ [cytosol] + Phosphate [cytosol] + 1,2-ditetradec-7-enoyl-sn-glycerol 3-phosphate [periplasm]
   Genes: WP_030349761.1 or OG949_RS26155

99. Phosphatidate transport via ABC system (n-C16:0, periplasm)
   ATP [cytosol] + H2O [cytosol] + 1,2-dihexadecanoyl-sn-glycerol 3-phosphate [cytosol] => ADP [cytosol] + H+ [cytosol] + Phosphate [cytosol] + 1,2-dihexadecanoyl-sn-glycerol 3-phosphate [periplasm]
   Genes: WP_030349761.1 or OG949_RS26155

100. Phosphatidate transport via ABC system (n-C16:1, periplasm)
   ATP [cytosol] + H2O [cytosol] + 1,2-dihexadec-9-enoyl-sn-glycerol 3-phosphate [cytosol] => ADP [cytosol] + H+ [cytosol] + Phosphate [cytosol] + 1,2-dihexadec-9-enoyl-sn-glycerol 3-phosphate [periplasm]
   Genes: WP_030349761.1 or OG949_RS26155

101. Phosphatidate transport via ABC system (n-C18:0, periplasm)
   ATP [cytosol] + H2O [cytosol] + 1,2-dioctadecanoyl-sn-glycerol 3-phosphate [cytosol] => ADP [cytosol] + H+ [cytosol] + Phosphate [cytosol] + 1,2-dioctadecanoyl-sn-glycerol 3-phosphate [periplasm]
   Genes: WP_030349761.1 or OG949_RS26155

102. Phosphatidate transport via ABC system (n-C18:1, periplasm)
   ATP [cytosol] + H2O [cytosol] + 1,2-dioctadec-11-enoyl-sn-glycerol 3-phosphate [cytosol] => ADP [cytosol] + H+ [cytosol] + Phosphate [cytosol] + 1,2-dioctadec-11-enoyl-sn-glycerol 3-phosphate [periplasm]
   Genes: WP_030349761.1 or OG949_RS26155

103. Phenylacetic acid transport via sodium symport MSF
   Sodium [periplasm] + Phenylacetic acid [periplasm] <=> Sodium [cytosol] + Phenylacetic acid [cytosol]

104. Phosphatidylethanolamine transport via ABC system (n-C12:0, periplasm)
   ATP [cytosol] + H2O [cytosol] + Phosphatidylethanolamine (didodecanoyl, n-C12:0) [cytosol] => ADP [cytosol] + H+ [cytosol] + Phosphate [cytosol] + Phosphatidylethanolamine (didodecanoyl, n-C12:0) [periplasm]
   Genes: WP_030349761.1 or WP_030353819.1 or OG949_RS26155

105. Phosphatidylethanolamine transport via ABC system (n-C14:0, periplasm)
   ATP [cytosol] + H2O [cytosol] + Phosphatidylethanolamine (ditetradecanoyl, n-C14:0) [cytosol] => ADP [cytosol] + H+ [cytosol] + Phosphate [cytosol] + Phosphatidylethanolamine (ditetradecanoyl, n-C14:0) [periplasm]
   Genes: WP_030349761.1 or OG949_RS26155

106. Phosphatidylethanolamine transport via ABC system (n-C14:1, periplasm)
   ATP [cytosol] + H2O [cytosol] + Phosphatidylethanolamine (ditetradec-7-enoyl, n-C14:1) [cytosol] => ADP [cytosol] + H+ [cytosol] + Phosphate [cytosol] + Phosphatidylethanolamine (ditetradec-7-enoyl, n-C14:1) [periplasm]
   Genes: WP_030349761.1 or OG949_RS26155

107. Phosphatidylethanolamine transport via ABC system (n-C16:0, periplasm)
   ATP [cytosol] + H2O [cytosol] + Phosphatidylethanolamine (dihexadecanoyl, n-C16:0) [cytosol] => ADP [cytosol] + H+ [cytosol] + Phosphate [cytosol] + Phosphatidylethanolamine (dihexadecanoyl, n-C16:0) [periplasm]
   Genes: WP_030349761.1 or WP_030353819.1 or OG949_RS26155

108. Phosphatidylethanolamine transport via ABC system (n-C16:1, periplasm)
   ATP [cytosol] + H2O [cytosol] + Phosphatidylethanolamine (dihexadec-9enoyl, n-C16:1) [cytosol] => ADP [cytosol] + H+ [cytosol] + Phosphate [cytosol] + Phosphatidylethanolamine (dihexadec-9enoyl, n-C16:1) [periplasm]
   Genes: WP_030349761.1 or WP_030353819.1 or OG949_RS26155

109. Phosphatidylethanolamine transport via ABC system (n-C18:0, periplasm)
   ATP [cytosol] + H2O [cytosol] + Phosphatidylethanolamine (dioctadecanoyl, n-C18:0) [cytosol] => ADP [cytosol] + H+ [cytosol] + Phosphate [cytosol] + Phosphatidylethanolamine (dioctadecanoyl, n-C18:0) [periplasm]
   Genes: WP_030349761.1 or WP_030353819.1 or OG949_RS26155

110. Phosphatidylethanolamine transport via ABC system (n-C18:1, periplasm)
   ATP [cytosol] + H2O [cytosol] + Phosphatidylethanolamine (dioctadec-11-enoyl, n-C18:1) [cytosol] => ADP [cytosol] + H+ [cytosol] + Phosphate [cytosol] + Phosphatidylethanolamine (dioctadec-11-enoyl, n-C18:1) [periplasm]
   Genes: WP_030349761.1 or WP_030353819.1 or OG949_RS26155

111. Phosphatidylglycerol transport via ABC system (n-C12:0, periplasm)
   ATP [cytosol] + H2O [cytosol] + Phosphatidylglycerol (didodecanoyl, n-C12:0) [cytosol] => ADP [cytosol] + H+ [cytosol] + Phosphate [cytosol] + Phosphatidylglycerol (didodecanoyl, n-C12:0) [periplasm]
   Genes: WP_030349761.1 or OG949_RS26155

112. Phosphatidylglycerol transport via ABC system (n-C14:0, periplasm)
   ATP [cytosol] + H2O [cytosol] + Phosphatidylglycerol (ditetradecanoyl, n-C14:0) [cytosol] => ADP [cytosol] + H+ [cytosol] + Phosphate [cytosol] + Phosphatidylglycerol (ditetradecanoyl, n-C14:0) [periplasm]
   Genes: WP_030349761.1 or OG949_RS26155

113. Phosphatidylglycerol transport via ABC system (n-C14:1, periplasm)
   ATP [cytosol] + H2O [cytosol] + Phosphatidylglycerol (ditetradec-7-enoyl, n-C14:1) [cytosol] => ADP [cytosol] + H+ [cytosol] + Phosphate [cytosol] + Phosphatidylglycerol (ditetradec-7-enoyl, n-C14:1) [periplasm]
   Genes: WP_030349761.1 or OG949_RS26155

114. Phosphatidylglycerol transport via ABC system (n-C16:0, periplasm)
   ATP [cytosol] + H2O [cytosol] + Phosphatidylglycerol (dihexadecanoyl, n-C16:0) [cytosol] => ADP [cytosol] + H+ [cytosol] + Phosphate [cytosol] + Phosphatidylglycerol (dihexadecanoyl, n-C16:0) [periplasm]
   Genes: WP_030349761.1 or OG949_RS26155

115. Phosphatidylglycerol transport via ABC system (n-C16:1, periplasm)
   ATP [cytosol] + H2O [cytosol] + Phosphatidylglycerol (dihexadec-9-enoyl, n-C16:1) [cytosol] => ADP [cytosol] + H+ [cytosol] + Phosphate [cytosol] + Phosphatidylglycerol (dihexadec-9-enoyl, n-C16:1) [periplasm]
   Genes: WP_030349761.1 or OG949_RS26155

116. Phosphatidylglycerol transport via ABC system (n-C18:0, periplasm)
   ATP [cytosol] + H2O [cytosol] + Phosphatidylglycerol (dioctadecanoyl, n-C18:0) [cytosol] => ADP [cytosol] + H+ [cytosol] + Phosphate [cytosol] + Phosphatidylglycerol (dioctadecanoyl, n-C18:0) [periplasm]
   Genes: WP_030349761.1 or OG949_RS26155

117. Phosphatidylglycerol transport via ABC system (n-C18:1, periplasm)
   ATP [cytosol] + H2O [cytosol] + Phosphatidylglycerol (dioctadec-11-enoyl, n-C18:1) [cytosol] => ADP [cytosol] + H+ [cytosol] + Phosphate [cytosol] + Phosphatidylglycerol (dioctadec-11-enoyl, n-C18:1) [periplasm]
   Genes: WP_030349761.1 or OG949_RS26155

118. Phosphatidylglycerophosphate transport via ABC system (n-C14:0, periplasm)
   ATP [cytosol] + H2O [cytosol] + Phosphatidylglycerophosphate (ditetradecanoyl, n-C14:0) [cytosol] => ADP [cytosol] + H+ [cytosol] + Phosphate [cytosol] + Phosphatidylglycerophosphate (ditetradecanoyl, n-C14:0) [periplasm]
   Genes: WP_030349761.1 or OG949_RS26155

119. Phosphatidylglycerophosphate transport via ABC system (n-C14:1, periplasm)
   ATP [cytosol] + H2O [cytosol] + Phosphatidylglycerophosphate (ditetradec-7-enoyl, n-C14:1) [cytosol] => ADP [cytosol] + H+ [cytosol] + Phosphate [cytosol] + Phosphatidylglycerophosphate (ditetradec-7-enoyl, n-C14:1) [periplasm]
   Genes: WP_030349761.1 or OG949_RS26155

120. Phosphatidylglycerophosphate transport via ABC system (n-C16:0, periplasm)
   ATP [cytosol] + H2O [cytosol] + Phosphatidylglycerophosphate (dihexadecanoyl, n-C16:0) [cytosol] => ADP [cytosol] + H+ [cytosol] + Phosphate [cytosol] + Phosphatidylglycerophosphate (dihexadecanoyl, n-C16:0) [periplasm]
   Genes: WP_030349761.1 or WP_030353819.1 or OG949_RS26155

121. Phosphatidylglycerophosphate transport via ABC system (n-C16:1, periplasm)
   ATP [cytosol] + H2O [cytosol] + Phosphatidylglycerophosphate (dihexadec-9-enoyl, n-C16:1) [cytosol] => ADP [cytosol] + H+ [cytosol] + Phosphate [cytosol] + Phosphatidylglycerophosphate (dihexadec-9-enoyl, n-C16:1) [periplasm]
   Genes: WP_030349761.1 or WP_030353819.1 or OG949_RS26155

122. Phosphatidylglycerophosphate transport via ABC system (n-C18:0, periplasm)
   ATP [cytosol] + H2O [cytosol] + Phosphatidylglycerophosphate (dioctadecanoyl, n-C18:0) [cytosol] => ADP [cytosol] + H+ [cytosol] + Phosphate [cytosol] + Phosphatidylglycerophosphate (dioctadecanoyl, n-C18:0) [periplasm]
   Genes: WP_030349761.1 or WP_030353819.1 or OG949_RS26155

123. Protoheme transport via ABC system (periplasm), EC 3.6.3.41
   ATP [cytosol] + H2O [cytosol] + Protoheme [cytosol] => ADP [cytosol] + H+ [cytosol] + Phosphate [cytosol] + Protoheme [periplasm]

124. Inorganic diphosphatase (one proton translocation) (periplasm), EC 3.6.1.1
   H2O [cytosol] + Diphosphate [cytosol] => 2 Phosphate [cytosol] + H+ [periplasm]
   Genes: WP_030353275.1

125. H+/Propionate symporter (periplasm)
   H+ [periplasm] + Propionate (n-C3:0) [periplasm] => H+ [cytosol] + Propionate (n-C3:0) [cytosol]
   Genes: WP_051745249.1

126. Na+/Propionate symporter (periplasm)
   Sodium [periplasm] + Propionate (n-C3:0) [periplasm] => Sodium [cytosol] + Propionate (n-C3:0) [cytosol]
   Genes: WP_051745249.1

127. L-Prolinylglycine (Pro-Gly) transport via ABC system (periplasm)
   ATP [cytosol] + H2O [cytosol] + L-Prolinylglycine [periplasm] => ADP [cytosol] + H+ [cytosol] + Phosphate [cytosol] + L-Prolinylglycine [cytosol]
   Genes: (WP_030351667.1 and WP_030351668.1 and WP_030352927.1 and WP_030352931.1 and WP_030352933.1) or (WP_030351667.1 and WP_030351669.1 and WP_030352927.1 and WP_030352931.1 and OG949_RS12565) or (WP_030351667.1 and WP_030351669.1 and WP_030352931.1 and WP_030352932.1 and OG949_RS12565)

128. L-proline reversible transport via proton symport (periplasm)
   H+ [periplasm] + L-Proline [periplasm] <=> H+ [cytosol] + L-Proline [cytosol]
   Genes: proP

129. Na+/Proline-L symporter (periplasm)
   Sodium [periplasm] + L-Proline [periplasm] => Sodium [cytosol] + L-Proline [cytosol]

130. Putrescine transport via ABC system (periplasm), EC 3.6.3.31
   ATP [cytosol] + H2O [cytosol] + Putrescine [periplasm] => ADP [cytosol] + H+ [cytosol] + Phosphate [cytosol] + Putrescine [cytosol]
   Genes: WP_051745239.1 or (WP_030349786.1 and OG949_RS32635 and WP_030349788.1 and WP_030351704.1) or (WP_030349786.1 and OG949_RS32635 and WP_030349788.1 and WP_051746220.1) or (OG949_RS32635 and OG949_RS09710 and WP_030351704.1 and WP_030351705.1)

131. Putrescine transport in via proton symport
   H+ [periplasm] + Putrescine [periplasm] => H+ [cytosol] + Putrescine [cytosol]
   Genes: WP_078490787.1

132. Pyruvate transport via sodium symport
   Sodium [periplasm] + Pyruvate [periplasm] => Sodium [cytosol] + Pyruvate [cytosol]
   Genes: WP_051745249.1

133. D-ribose transport via ABC system (periplasm), EC 3.6.3.17
   ATP [cytosol] + H2O [cytosol] + D-Ribose [periplasm] => ADP [cytosol] + H+ [cytosol] + Phosphate [cytosol] + D-Ribose [cytosol]
   Genes: WP_030354300.1 or (OG949_RS02640 and WP_030352163.1 and WP_030352164.1)

134. Salmochelin S4 transport via ABC system periplasm
   ATP [cytosol] + H2O [cytosol] + Salmochelin-S4 [cytosol] => ADP [cytosol] + H+ [cytosol] + Phosphate [cytosol] + Salmochelin-S4 [periplasm]
   Genes: WP_051746007.1

135. Salicin transport via PEPPyr  periplasm
   Phosphoenolpyruvate [cytosol] + Salicin [periplasm] => Pyruvate [cytosol] + Salicin 6-phosphate [cytosol]

136. Shikimate transport in via proton symport (periplasm)
   H+ [periplasm] + Shikimate [periplasm] => H+ [cytosol] + Shikimate [cytosol]
   Genes: OG949_RS33460

137. Succinate transport via proton symport (2 H) (periplasm)
   2 H+ [periplasm] + Succinate [periplasm] => 2 H+ [cytosol] + Succinate [cytosol]
   Genes: WP_037727795.1 or WP_051745457.1

138. Sulfoacetate transport via ABC system (periplasm)
   ATP [cytosol] + H2O [cytosol] + Sulfoacetate [periplasm] => ADP [cytosol] + H+ [cytosol] + Phosphate [cytosol] + Sulfoacetate [cytosol]
   Genes: (WP_030349755.1 and WP_030349756.1 and WP_030349757.1) or (WP_030350688.1 and OG949_RS08000 and WP_030350690.1)

139. D Tartrate facilitated transport periplasm
   D-tartrate [periplasm] <=> D-tartrate [cytosol]

140. Taurine transport via ABC system (periplasm), EC 3.6.3.36
   ATP [cytosol] + H2O [cytosol] + Taurine [periplasm] => ADP [cytosol] + H+ [cytosol] + Phosphate [cytosol] + Taurine [cytosol]
   Genes: (WP_030349755.1 and WP_030349756.1 and WP_030349757.1) or (WP_030350688.1 and OG949_RS08000 and WP_030350690.1)

141. Thymidine transport in via proton symport (periplasm)
   H+ [periplasm] + Thymidine [periplasm] <=> H+ [cytosol] + Thymidine [cytosol]

142. UHBZ1t LPAREN pp RPAREN
   H+ [periplasm] + 4-Hydroxybenzoate [periplasm] <=> 4-Hydroxybenzoate [cytosol] + H+ [cytosol]

143. Urea transport via facilitate diffusion (periplasm)
   Urea [periplasm] <=> Urea [cytosol]
   Genes: OG949_RS09770

144. Uridine transport in via proton symport (periplasm)
   H+ [periplasm] + Uridine [periplasm] <=> H+ [cytosol] + Uridine [cytosol]

145. L-valine transport via ABC system (periplasm)
   ATP [cytosol] + H2O [cytosol] + L-Valine [periplasm] => ADP [cytosol] + H+ [cytosol] + Phosphate [cytosol] + L-Valine [cytosol]
   Genes: OG949_RS28430 and WP_030353611.1 and WP_030353612.1 and OG949_RS28445 and WP_030353614.1

146. Arsenate reversible transport via symport (periplasm)
   H+ [periplasm] + Arsenate [periplasm] <=> Arsenate [cytosol] + H+ [cytosol]
   Genes: WP_030353472.1

147. Arsenate transporter via sodium antiport (periplasm)
   Arsenate [cytosol] + Sodium [periplasm] => Sodium [cytosol] + Arsenate [periplasm]
   Genes: WP_030353959.1

148. L-cysteine uptake via ABC system (periplasm), EC 3.6.3.21
   ATP [cytosol] + H2O [cytosol] + L-Cysteine [periplasm] => ADP [cytosol] + L-Cysteine [cytosol] + H+ [cytosol] + Phosphate [cytosol]
   Genes: OG949_RS11720 and WP_078490296.1 and WP_078490876.1

149. L-cysteine export via facilitated transport
   L-Cysteine [cytosol] => L-Cysteine [periplasm]
   Genes: WP_030354683.1

150. Melibiose transport in via symport (periplasm)
   H+ [periplasm] + Melibiose [periplasm] => H+ [cytosol] + Melibiose [cytosol]

151. Melibiose transport in via antiport (periplasm)
   Melibiose [cytosol] + H+ [periplasm] => H+ [cytosol] + Melibiose [periplasm]
   Genes: WP_051745987.1

152. Spermidine transport via ABC system (periplasm), EC 3.6.3.31
   ATP [cytosol] + H2O [cytosol] + Spermidine [periplasm] => ADP [cytosol] + H+ [cytosol] + Phosphate [cytosol] + Spermidine [cytosol]
   Genes: (WP_030349786.1 and OG949_RS32635 and WP_030349788.1 and WP_030351704.1) or (WP_030349786.1 and OG949_RS32635 and WP_030349788.1 and WP_051746220.1)

153. Spermidine transport out via proton antiport (periplasm)
   Spermidine [cytosol] + H+ [periplasm] => H+ [cytosol] + Spermidine [periplasm]

154. L-threonine transport via ABC system (periplasm)
   ATP [cytosol] + H2O [cytosol] + L-Threonine [periplasm] => ADP [cytosol] + H+ [cytosol] + Phosphate [cytosol] + L-Threonine [cytosol]
   Genes: OG949_RS28430 and WP_030353611.1 and WP_030353612.1 and OG949_RS28445 and WP_030353614.1

155. L-threonine efflux transport via proton antiport (periplasm)
   L-Threonine [cytosol] + H+ [periplasm] => H+ [cytosol] + L-Threonine [periplasm]
   Genes: WP_078490603.1

Genes: WP_078490286.1, WP_078490509.1, OG949_RS25350, OG949_RS05240, WP_037727795.1, WP_051745249.1, WP_030351312.1, WP_030351667.1, WP_030351668.1, WP_030352927.1, WP_030352931.1, WP_030352933.1, WP_030351669.1, OG949_RS12565, WP_030352932.1, WP_051745987.1, WP_078490876.1, OG949_RS29025, WP_078490721.1, WP_030353959.1, WP_037727687.1, WP_030353472.1, WP_051745457.1, OG949_RS15715, WP_030349755.1, WP_030349756.1, WP_030349757.1, WP_030350688.1, OG949_RS08000, WP_030350690.1, WP_078490607.1, WP_030354688.1, proP, OG949_RS11720, WP_078490296.1, WP_030354683.1, WP_030349677.1, WP_030350972.1, WP_030352364.1, WP_051746007.1, WP_030352684.1, WP_030352146.1, WP_030352410.1, WP_030354686.1, OG949_RS05675, WP_030355006.1, WP_078490837.1, WP_051745916.1, WP_030352185.1, OG949_RS30030, WP_030351762.1, WP_030349400.1, WP_030352779.1, WP_030355031.1, WP_030352777.1, OG949_RS09770, OG949_RS32605, WP_030351855.1, WP_030352879.1, WP_030355724.1, OG949_RS07485, OG949_RS28430, WP_030353611.1, WP_030353612.1, OG949_RS28445, WP_030353614.1, OG949_RS22875, WP_078490603.1, WP_030350463.1, WP_030349761.1, OG949_RS26155, WP_030353819.1, WP_030353275.1, WP_051745239.1, WP_030349786.1, OG949_RS32635, WP_030349788.1, WP_030351704.1, WP_051746220.1, OG949_RS09710, WP_030351705.1, WP_078490787.1, WP_030354300.1, OG949_RS02640, WP_030352163.1, WP_030352164.1, OG949_RS33460

Subsystem: Transport, Inner Membrane